Thiamine diphosphate biosynthesis in Marinitoga piezophila KA3

Class: Cofactor biosynthesis. Proteins placed by automatic annotation (unreviewed entries).

Member: tRNA uracil 4-sulfurtransferase (EC 2.8.1.4). Genes: thiI (Marpi_1869, H2J6A2)
  [ThiI sulfur-carrier protein]-S-sulfanyl-L-cysteine + a uridine in tRNA + 2 reduced [2Fe-2S]-[ferredoxin] + ATP + H(+) = [ThiI sulfur-carrier protein]-L-cysteine + a 4-thiouridine in tRNA + 2 oxidized [2Fe-2S]-[ferredoxin] + AMP + diphosphate [RHEA:24176]
  [ThiS sulfur-carrier protein]-C-terminal Gly-Gly-AMP + S-sulfanyl-L-cysteinyl-[cysteine desulfurase] + AH2 = [ThiS sulfur-carrier protein]-C-terminal-Gly-aminoethanethioate + L-cysteinyl-[cysteine desulfurase] + A + AMP + 2 H(+) [RHEA:43340]
Member: phosphomethylpyrimidine synthase (EC 4.1.99.17). Genes: thiC (Marpi_0890, H2J7B4)
  5-amino-1-(5-phospho-beta-D-ribosyl)imidazole + S-adenosyl-L-methionine = 4-amino-2-methyl-5-(phosphooxymethyl)pyrimidine + CO + 5'-deoxyadenosine + formate + L-methionine + 3 H(+) [RHEA:24840]
Member: thiazole synthase (EC 2.8.1.10). Genes: Marpi_0888 (H2J7B2)
  [ThiS sulfur-carrier protein]-C-terminal-Gly-aminoethanethioate + 2-iminoacetate + 1-deoxy-D-xylulose 5-phosphate = [ThiS sulfur-carrier protein]-C-terminal Gly-Gly + 2-[(2R,5Z)-2-carboxy-4-methylthiazol-5(2H)-ylidene]ethyl phosphate + 2 H2O + H(+) [RHEA:26297]
